MapMan bin: Carbohydrate metabolism > starch metabolism > degradation > hydrolysis and phosphorolysis > starch-debranching activities
Species: Tarenaya hassleriana
Database: MapMan bin assignment (PLAZA 5.0)
Identifier: 3.2.3.3.2
Parent bin: Carbohydrate metabolism > starch metabolism > degradation > hydrolysis and phosphorolysis
Child terms with annotated genes: Carbohydrate metabolism > starch metabolism > degradation > hydrolysis and phosphorolysis > starch-debranching activities > isoamylase (ISA3) (1); Carbohydrate metabolism > starch metabolism > degradation > hydrolysis and phosphorolysis > starch-debranching activities > pullulanase (PU1) (1)

Carbohydrate metabolism > starch metabolism > degradation > hydrolysis and phosphorolysis > starch-debranching activities > isoamylase (ISA3) (1):
- THA.LOC104816575

Carbohydrate metabolism > starch metabolism > degradation > hydrolysis and phosphorolysis > starch-debranching activities > pullulanase (PU1) (1):
THA.LOC104816441
